Organism: Pseudoxanthomonas composti. Proteins placed by automatic annotation (unreviewed entries).

Sub-pathway: L-threonine from L-aspartate
Step 1 of 5: aspartate kinase (EC 2.7.2.4); homoserine dehydrogenase (EC 1.1.1.3). Genes: EPA99_03835 (A0A4V1N1B5)
  L-aspartate + ATP = 4-phospho-L-aspartate + ADP [RHEA:23776]
  L-homoserine + NAD(+) = L-aspartate 4-semialdehyde + NADH + H(+) [RHEA:15757]
  L-homoserine + NADP(+) = L-aspartate 4-semialdehyde + NADPH + H(+) [RHEA:15761]
Step 2 of 5: aspartate-semialdehyde dehydrogenase (EC 1.2.1.11). Genes: asd (EPA99_10375, A0A4Q1JTZ6)
  L-aspartate 4-semialdehyde + phosphate + NADP(+) = 4-phospho-L-aspartate + NADPH + H(+) [RHEA:24284]
Step 3 of 5: homoserine dehydrogenase (EC 1.1.1.3). Genes: EPA99_02415 (A0A4Q1JZU6)
  L-homoserine + NAD(+) = L-aspartate 4-semialdehyde + NADH + H(+) [RHEA:15757]
  L-homoserine + NADP(+) = L-aspartate 4-semialdehyde + NADPH + H(+) [RHEA:15761]
Step 4 of 5: homoserine kinase (EC 2.7.1.39). Genes: thrB (EPA99_03840, A0A4Q1JXN9)
  L-homoserine + ATP = O-phospho-L-homoserine + ADP + H(+) [RHEA:13985]
Step 5 of 5: threonine synthase (EC 4.2.3.1). Genes: EPA99_03845 (A0A4Q1JWR7)
  O-phospho-L-homoserine + H2O = L-threonine + phosphate [RHEA:10840]

Not placed at a step:
Other members. Genes: EPA99_01790 (A0A4Q1K1V9)

Pathway: L-threonine biosynthesis (amino-acid biosynthesis) in Pseudoxanthomonas composti.
